Amino acid metabolism > glutamate group amino acid biosynthesis > glutamate-derived amino acids > ornithine > N2-acetylornithine deacetylase
Manihot esculenta, MapMan bin assignment (MapMan store resource 540)

Identifier: 4.1.1.1.6
Parent bin: Amino acid metabolism > glutamate group amino acid biosynthesis > glutamate-derived amino acids > ornithine

Genes assigned to this bin (1):
- LOC110605279 (acetylornithine deacetylase)
